Biosynthesis of various plant secondary metabolites - Roseobacter litoralis
KEGG pathway rli00999
Organism: Roseobacter litoralis (Prokaryotes > Bacteria > Alphaproteobacteria > Roseobacter)
Derived from the reference map by orthology, which does not show that the pathway is active here.
Class: Metabolism > Biosynthesis of other secondary metabolites

[Reactions]
  L-Methionine => S-Adenosyl-L-methionine. Orthophosphate + Diphosphate + S-Adenosyl-L-methionine <=> ATP + L-Methionine + H2O (R00177, EC 2.5.1.6). Catalysed by S-adenosylmethionine synthetase: metK (RLO149_c005160).
  cis-beta-D-Glucosyl-2-hydroxycinnamate => cis-2-Hydroxycinnamate. cis-beta-D-Glucosyl-2-hydroxycinnamate + H2O <=> cis-2-Hydroxycinnamate + D-Glucose (R04998, EC 3.2.1.21). Catalysed by beta-glucosidase: bglA (RLO149_c021770).
  3-Dehydroshikimate => 3,5-Dehydroshikimate. 3-Dehydroshikimate + NADP+ <=> 3,5-Dehydroshikimate + NADPH + H+ (R12885, EC 1.1.1.25). Catalysed by shikimate dehydrogenase: aroE (RLO149_c041640).
